730.57 (emmamglass/PATHGENN): Pyrimidine metabolism
Organism: Pseudactinobacillus ducreyi
66 reactions and 40 genes.
The model file names no subsystems; reactions are grouped by the subsystem or pathway that their identifiers have in BiGG, VMH, KEGG or MetaCyc, so a group may be only a fragment of its pathway.
The model names genes by KEGG entries, such as hdu:HD_1759. These are probably homologs, not this organism's own genes.

1. OPRT (rxn38243_c), EC 2.4.2.10
   Orotidylic acid + PPi + H+ <=> PRPP + Orotate  (cytosol)
   Genes: hdu:HD_1759

2. UMP diphosphorylase (rxn29942_c), EC 2.4.2.9
   Uracil + PRPP => PPi + H+ + UMP  (cytosol)
   Genes: hdu:HD_1181 or hdu:HD_1178

3. Rxnqt-4150 (rxn31059_c), EC 3.1.3.5
   UMP + H2O => Uridine + Phosphate  (cytosol)
   Genes: hdu:HD_0758 or bih:BIP78_1623 or asi:ASU2_03130 or hdu:HD_1029 or amt:Amet_0542

4. Cytidine Deaminase (rxn33463_c), EC 3.5.4.5
   H2O + H+ + Cytidine <=> NH3 + Uridine  (cytosol)
   Genes: hdu:HD_0979

5. ITP:uridine 5'-phosphotransferase (rxn00715_c), EC 2.7.1.48
   ITP + Uridine <=> H+ + IDP + UMP  (cytosol)
   Genes: hdu:HD_1660

6. ITP:cytidine 5'-phosphotransferase (rxn00707_c), EC 2.7.1.48
   ITP + Cytidine <=> CMP + H+ + IDP  (cytosol)
   Genes: hdu:HD_1660

7. Ump Kinase (rxn32095_c), EC 2.7.4.14, 2.7.4.22, 2.7.4.4
   ATP + H+ + UMP <=> ADP + UDP  (cytosol)
   Genes: hdu:HD_1351 or hdu:HD_1597

8. dUTP:uridine 5'-phosphotransferase (rxn01679_c), EC 2.7.1.48
   Uridine + dUTP <=> H+ + UMP + dUDP  (cytosol)
   Genes: hdu:HD_1660

9. dGTP:uridine 5'-phosphotransferase (rxn01370_c), EC 2.7.1.48
   dGTP + Uridine <=> H+ + UMP + dGDP  (cytosol)
   Genes: hdu:HD_1660

10. GTP:uridine 5'-phosphotransferase (rxn38833_c), EC 2.7.1.48
   GTP + Uridine <=> GDP + H+ + UMP  (cytosol)
   Genes: hdu:HD_1660

11. UTP:uridine 5'-phosphotransferase (rxn00712_c), EC 2.7.1.48
   UTP + Uridine <=> UDP + H+ + UMP  (cytosol)
   Genes: hdu:HD_1660

12. dCTP:uridine 5'-phosphotransferase (rxn01674_c), EC 2.7.1.48
   Uridine + dCTP <=> H+ + UMP + dCDP  (cytosol)
   Genes: hdu:HD_1660

13. dTTP:uridine 5'-phosphotransferase (rxn01516_c), EC 2.7.1.48
   Uridine + TTP <=> H+ + UMP + dTDP  (cytosol)
   Genes: hdu:HD_1660

14. ATP:uridine 5'-phosphotransferase (rxn38831_c), EC 2.7.1.48
   ATP + Uridine <=> ADP + H+ + UMP  (cytosol)
   Genes: hdu:HD_1660

15. dATP:uridine 5'-phosphotransferase (rxn01129_c), EC 2.7.1.48
   dATP + Uridine <=> H+ + UMP + dADP  (cytosol)
   Genes: hdu:HD_1660

16. dATP:cytidine 5'-phosphotransferase (rxn01128_c), EC 2.7.1.48
   dATP + Cytidine <=> CMP + H+ + dADP  (cytosol)
   Genes: hdu:HD_1660

17. Thymidylate Kinase (rxn33672_c), EC 2.7.4.12, 2.7.4.13, 2.7.4.9
   dTMP + ATP + H+ <=> dTDP + ADP  (cytosol)
   Genes: hdu:HD_1933

18. Dtdp Phosphotransferase (rxn32898_c), EC 2.7.4.6
   ATP + dTDP <=> ADP + TTP  (cytosol)
   Genes: hdu:HD_1053

19. dTTP:cytidine 5'-phosphotransferase (rxn01515_c), EC 2.7.1.48
   TTP + Cytidine <=> CMP + H+ + dTDP  (cytosol)
   Genes: hdu:HD_1660

20. 2'-Deoxycytidine diphosphate:oxidized-thioredoxin 2'-oxidoreductase (rxn30430_c), EC 1.17.4.1
   CDP + trdrd <=> dCDP + H2O + trdox  (cytosol)
   Genes: hdu:HD_1731 or hdu:HD_1732

21. Cytidylate Kinase (rxn28376_c), EC 2.7.4.14, 2.7.4.25
   ATP + H+ + dCMP <=> ADP + dCDP  (cytosol)
   Genes: hdu:HD_1351

22. Dcdp Phosphotransferase (rxn32308_c), EC 2.7.4.6
   ATP + dCDP <=> ADP + dCTP  (cytosol)
   Genes: hdu:HD_1053

23. Dctp Deaminase (rxn32567_c), EC 3.5.4.13
   dCTP + H2O + H+ <=> NH3 + dUTP  (cytosol)
   Genes: hdu:HD_1661

24. Dutp Pyrophosphatase (rxn32257_c), EC 3.6.1.19, 3.6.1.23
   dUTP + H2O => PPi + 2 H+ + dUMP  (cytosol)
   Genes: hdu:HD_0734 or cst:CLOST_0588 or hdu:HD_1348

25. ATP:dUMP phosphotransferase (rxn30447_c), EC 2.7.4.4, 2.7.4.9
   dUMP + ATP + H+ <=> ADP + dUDP  (cytosol)
   Genes: hdu:HD_1933

26. 2'-Deoxyuridine 5'-diphosphate:oxidized-thioredoxin (rxn30431_c), EC 1.17.4.1
   UDP + trdrd <=> dUDP + trdox + H2O  (cytosol)
   Genes: hdu:HD_1731 or hdu:HD_1732

27. Dudp Phosphotransferase (rxn33340_c), EC 2.7.4.6
   ATP + dUDP <=> ADP + dUTP  (cytosol)
   Genes: hdu:HD_1053

28. dUTP:cytidine 5'-phosphotransferase (rxn01706_c), EC 2.7.1.48
   dUTP + Cytidine <=> CMP + H+ + dUDP  (cytosol)
   Genes: hdu:HD_1660

29. Thioredoxin Reductase (Nadph) (rxn32758_c), EC 1.6.4.5, 1.8.1.9
   NADPH + H+ + trdox <=> NADP + trdrd  (cytosol)
   Genes: sali:L593_11230 or mmin:MMIN_38450 or hdu:HD_0333 or haly:HYG82_07210

30. 5'-Nucleotidase (Dump) (rxn29956_c), EC 3.1.3.5
   H2O + dUMP => Phosphate + Deoxyuridine  (cytosol)
   Genes: hdu:HD_0758 or bih:BIP78_1623 or asi:ASU2_03130 or hdu:HD_1029 or amt:Amet_0542

31. deoxyuridine:orthophosphate 2-deoxy-D-ribosyltransferase (rxn01799_c), EC 2.4.2.1, 2.4.2.23, 2.4.2.3
   Deoxyuridine + Phosphate <=> Uracil + deoxyribose-1-phosphate  (cytosol)
   Genes: hdu:HD_0889 or mht:D648_25300

32. 5,6-Dihydrouracil:NAD+ oxidoreductase (rxn00719_c), EC 1.3.1.1
   Hydrouracil + NAD <=> NADH + H+ + Uracil  (cytosol)
   Genes: aman:B6F84_04535

33. Uridine:Phosphate Alpha-D-Ribosyltransferase (rxn01366_c), EC 2.4.2.2, 2.4.2.3
   Phosphate + Uridine <=> Uracil + Ribose 1-phosphate  (cytosol)
   Genes: mht:D648_25300

34. Deoxycytidine aminohydrolase (rxn01800_c), EC 3.5.4.14, 3.5.4.5
   H2O + H+ + Deoxycytidine <=> NH3 + Deoxyuridine  (cytosol)
   Genes: hdu:HD_0979

35. ATP:deoxyuridine 5'-phosphotransferase (rxn01518_c), EC 2.7.1.21
   ATP + Deoxyuridine <=> ADP + H+ + dUMP  (cytosol)
   Genes: hdu:HD_1473

36. 5,10-Methylenetetrahydrofolate:dUMP C-methyltransferase (rxn32556_c), EC 2.1.1.45
   5-10-Methylenetetrahydrofolate + dUMP => dTMP + Dihydrofolate  (cytosol)
   Genes: hdu:HD_1005

37. 5'-nucleotidase (dTMP) (rxn29955_c), EC 3.1.3.35, 3.1.3.5
   H2O + dTMP => Thymidine + Phosphate  (cytosol)
   Genes: hdu:HD_0758 or bih:BIP78_1623 or asi:ASU2_03130 or hdu:HD_1029 or amt:Amet_0542

38. ATP:thymidine 5'-phosphotransferase (rxn01143_c), EC 2.7.1.21
   Thymidine + ATP <=> dTMP + ADP + H+  (cytosol)
   Genes: hdu:HD_1473

39. dCTP:cytidine 5'-phosphotransferase (rxn01705_c), EC 2.7.1.48
   dCTP + Cytidine <=> CMP + H+ + dCDP  (cytosol)
   Genes: hdu:HD_1660

40. dGTP:cytidine 5'-phosphotransferase (rxn01510_c), EC 2.7.1.48
   dGTP + Cytidine <=> CMP + H+ + dGDP  (cytosol)
   Genes: hdu:HD_1660

41. (S)-Dihydroorotate:Nad+ Oxidoreductase (rxn01361_c), EC 1.3.1.14, 1.3.3.2
   S-Dihydroorotate + NAD <=> NADH + H+ + Orotate  (cytosol)
   Genes: metc:MTCT_1105 or cml:BN424_1712

42. (S)-dihydroorotate:quinone oxidoreductase (rxn31423_c), EC 1.3.5.2
   S-Dihydroorotate + Chinone <=> Orotate + Quinol  (cytosol)
   Genes: hdu:HD_1626

43. 5'-Nucleotidase (Dcmp) (rxn29952_c), EC 3.1.3.-, 3.1.3.5
   dCMP + H2O => Deoxycytidine + Phosphate  (cytosol)
   Genes: hdu:HD_0758 or bih:BIP78_1623 or asi:ASU2_03130 or hdu:HD_1029 or amt:Amet_0542

44. Cytidine-5'-Monophosphate Phosphohydrolase (rxn32982_c), EC 3.1.3.5, 3.1.3.91
   CMP + H2O => Cytidine + Phosphate  (cytosol)
   Genes: hdu:HD_0758 or bih:BIP78_1623 or asi:ASU2_03130 or hdu:HD_1029 or amt:Amet_0542

45. UTP:cytidine 5'-phosphotransferase (rxn00368_c), EC 2.7.1.48
   UTP + Cytidine <=> UDP + CMP + H+  (cytosol)
   Genes: hdu:HD_1660

46. ATP:cytidine 5'-phosphotransferase (rxn00365_c), EC 2.7.1.-, 2.7.1.213, 2.7.1.48
   ATP + Cytidine <=> ADP + CMP + H+  (cytosol)
   Genes: hdu:HD_1660

47. GTP:cytidine 5'-phosphotransferase (rxn00369_c), EC 2.7.1.-, 2.7.1.48
   GTP + Cytidine <=> GDP + CMP + H+  (cytosol)
   Genes: hdu:HD_1660

48. ODCase (rxn38244_c), EC 4.1.1.23
   H+ + Orotidylic acid => CO2 + UMP  (cytosol)
   Genes: hdu:HD_1356

49. Cytidylate Kinase (rxn27766_c), EC 2.7.4.14, 2.7.4.25
   ATP + CMP + H+ <=> ADP + CDP  (cytosol)
   Genes: hdu:HD_1351

50. ATP:CDP phosphotransferase (rxn32981_c), EC 2.7.4.6
   ATP + CDP <=> ADP + CTP  (cytosol)
   Genes: hdu:HD_1053

51. CTP aminohydrolase (rxn00407_c), EC 3.5.4.13
   H2O + CTP + H+ <=> NH3 + UTP  (cytosol)
   Genes: hdu:HD_1661

52. ATP:UDP phosphotransferase (rxn33550_c), EC 2.7.4.6
   ATP + UDP <=> ADP + UTP  (cytosol)
   Genes: hdu:HD_1053

53. CTP synthase (rxn33242_c), EC 6.3.4.2
   H2O + ATP + L-Glutamine + UTP => ADP + Phosphate + L-Glutamate + CTP + 2 H+  (cytosol)
   Genes: hdu:HD_0373 or hhm:BN341_18130

54. Ctp Diphosphohydrolase (Diphosphate-Forming) (rxn00367_c), EC 3.6.1.-, 3.6.1.65, 3.6.1.8
   CTP + H2O => PPi + CMP + 2 H+  (cytosol)
   Genes: hdu:HD_1468

55. Utp:Ammonia Ligase (Adp-Forming) (rxn32058_c), EC 6.3.4.2
   ATP + NH3 + UTP => ADP + Phosphate + CTP + 2 H+  (cytosol)
   Genes: hdu:HD_0373 or hhm:BN341_18130

56. Uridine triphosphate pyrophosphohydrolase (rxn00463_c), EC 3.6.1.19, 3.6.1.8
   H2O + UTP => PPi + 2 H+ + UMP  (cytosol)
   Genes: hdu:HD_1468

57. CARBPSYN-RXN (rxn38060_c), EC 6.3.5.5
   H2O + 2 ATP + L-Glutamine + H2CO3 => 2 ADP + Phosphate + L-Glutamate + 2 H+ + Carbamoylphosphate  (cytosol)
   Genes: hdu:HD_0235 or hdu:HD_0233 or haxi:HAALTHF_04080n

58. 5-Methylcytosine aminohydrolase (rxn01025_c), EC 3.5.4.1
   5-Methylcytosine + H2O + H+ <=> Thymine + NH3  (cytosol)
   Genes: bbay:A4V04_06110

59. 5,6-Dihydrothymine:NAD+ oxidoreductase (rxn01027_c), EC 1.3.1.1
   Dihydrothymine + NAD <=> NADH + H+ + Thymine  (cytosol)
   Genes: aman:B6F84_04535

60. Cytosine aminohydrolase (rxn00717_c), EC 3.5.4.1
   Cytosine + H2O + H+ => NH3 + Uracil  (cytosol)
   Genes: bbay:A4V04_06110

61. 2',3'-Cyclic UMP 3'-nucleotidohydrolase (rxn19341_c), EC 3.1.4.16
   2',3'-Cyclic UMP + H2O <=> 3'-UMP + H+  (cytosol)
   Genes: amt:Amet_0542

62. 3'-nucleotidase (3'-UMP) (rxn17767_c), EC 3.1.3.6
   H2O + 3'-UMP => Phosphate + Uridine  (cytosol)
   Genes: amt:Amet_0542

63. 2',3'-Cyclic CMP 3'-nucleotidohydrolase (rxn19340_c), EC 3.1.4.16
   2',3'-Cyclic CMP + H2O <=> 3'-CMP + H+  (cytosol)
   Genes: amt:Amet_0542

64. 3'-nucleotidase (3'-cMP) (rxn17766_c), EC 3.1.3.6
   H2O + 3'-CMP => Phosphate + Cytidine  (cytosol)
   Genes: amt:Amet_0542

65. Atp:2'-Deoxy-5-Hydroxymethylcytidine-5'-Diphosphate Phosphotransferase (rxn00107_c), EC 2.7.4.6
   2'-Deoxy-5-hydroxymethylcytidine-5'-diphosphate + ATP <=> 2'-Deoxy-5-hydroxymethylcytidine-5'-triphosphate + ADP  (cytosol)
   Genes: hdu:HD_1053

66. Udpglucose Pyrophosphohydrolase (rxn29978_c), EC 3.6.1.45, 3.6.1.8, 3.6.1.9
   H2O + UDP-glucose => 2 H+ + Glucose-1-phosphate + UMP  (cytosol)
   Genes: hdu:HD_1468

Genes: hdu:HD_1731, hdu:HD_1732, hdu:HD_1933, hdu:HD_0889, mht:D648_25300, hdu:HD_1759, hdu:HD_0758, bih:BIP78_1623, asi:ASU2_03130, hdu:HD_1029, amt:Amet_0542, hdu:HD_0734, cst:CLOST_0588, hdu:HD_1348, sali:L593_11230, mmin:MMIN_38450, hdu:HD_0333, haly:HYG82_07210, hdu:HD_1356, hdu:HD_0979, hdu:HD_1351, hdu:HD_1597, hdu:HD_1181, hdu:HD_1178, metc:MTCT_1105, cml:BN424_1712, hdu:HD_1005, hdu:HD_1661, hdu:HD_0235, hdu:HD_0233, haxi:HAALTHF_04080n, bbay:A4V04_06110, hdu:HD_1053, hdu:HD_1660, hdu:HD_1473, hdu:HD_0373, hhm:BN341_18130, aman:B6F84_04535, hdu:HD_1468, hdu:HD_1626